MapMan bin: Solute transport > channels > MIP family
Species: Zea mays
Database: MapMan bin assignment (PLAZA 5.0)
Identifier: 24.3.1
Parent bin: Solute transport > channels
Child terms with annotated genes: Solute transport > channels > MIP family > Nodulin-26-like intrinsic protein (NIP) (10); Solute transport > channels > MIP family > plasma membrane intrinsic protein (PIP) (12); Solute transport > channels > MIP family > tonoplast intrinsic protein (TIP) (13); Solute transport > channels > MIP family > small basic intrinsic protein (SIP) (6)

Solute transport > channels > MIP family > Nodulin-26-like intrinsic protein (NIP) (10):
Zm00001eb416440, Zm00001eb384800, LOC100192638, LOC541885, LOC100285584, LOC542643, LOC541884, LOC542497, LOC542741, LOC100284417

Solute transport > channels > MIP family > plasma membrane intrinsic protein (PIP) (12):
- LOC542619 (plasma membrane intrinsic protein)
- LOC541886 (plasma membrane integral protein ZmPIP1-3)
- LOC107648857 (Aquaporin PIP2-2)
- LOC109941001 (probable aquaporin PIP2-7)
- LOC541891 (plasma membrane intrinsic protein 2)
- LOC541890 (plasma membrane intrinsic protein 2)
- LOC542644 (plasma membrane intrinsic protein 2)
- LOC542434 (transmembrane protein)
- LOC541889 (plasma membrane intrinsic protein 2)
- LOC103647293 (aquaporin PIP2-6-like)
- LOC541888 (plasma membrane intrinsic protein 2)
- LOC541779 (plasma membrane intrinsic protein 1)

Solute transport > channels > MIP family > tonoplast intrinsic protein (TIP) (13):
LOC100280539, LOC103646110, LOC103646186, LOC541675, LOC541687, LOC541893, LOC541894, LOC541896, LOC541897, LOC541900, LOC541912, LOC542647, TIP4-3

Solute transport > channels > MIP family > small basic intrinsic protein (SIP) (6):
Zm00001eb040030, LOC542646, Zm00001eb162730, LOC542494, LOC541892, Zm00001eb253300
